Chlorella Ohadii GEM (fayazsoleymani/c_ohadii_GEM), a genome-scale metabolic model of Chlorella ohadii: subsystems with one or two reactions (part 5 of 7)

- ATP + 7,8-diaminopelargonate + CO2 => ADP + dethiobiotin + 3 H+ + phosphate in the mitochondrion. dethiobiotin synthetase (EC 6.3.3.3), encoded by KAI7844856.1.
- dethiobiotin + 2 S-adenosyl-L-methionine + 2 Reduced-2Fe-2S-Ferredoxins + Sulfurated-Sulfur-Acceptors => biotin + 2 5'-deoxyadenosine + 2 L-methionine + 2 Oxidized-2Fe-2S-Ferredoxins + Unsulfurated-Sulfur-Acceptors in the mitochondrion. biotin synthase (EC 2.8.1.6), encoded by KAI7844847.1.
Subsystem: biotin biosynthesis from 8-amino-7-oxononanoate II

- CDPDIACYLGLYCEROL + myo-inositol => L-1-phosphatidyl-inositols + H+ + CMP in the endoplasmicReticulum. CDP-diacylglycerol:myo-inositol phosphatidyltransferase;phosphatidylinositol synthase (EC 2.7.8.11), encoded by KAI7835388.1.
Subsystem: phosphatidylinositol biosynthesis II (eukaryotes)

- CDPDIACYLGLYCEROL + myo-inositol => L-1-phosphatidyl-inositols + H+ + CMP in the endoplasmicReticulum. CDP-diacylglycerol:myo-inositol phosphatidyltransferase;phosphatidylinositol synthase (EC 2.7.8.11), encoded by KAI7835388.1.
Subsystem: superpathway of phospholipid biosynthesis II (plants)

- 2 Reduced-flavodoxins + 2 S-adenosyl-L-methionine + protoheme => 5'-deoxyadenosine + anaerobilin + L-methionine + S-adenosyl-L-homocysteine + Fe2+ + 2 Oxidized-flavodoxins in the mitochondrion. anaerobilin synthase (EC 2.1.1.342), encoded by KAI7845750.1.
Subsystem: heme degradation V

- ATP + ammonium + L-aspartate => H+ + AMP + diphosphate + L-asparagine in the mitochondrion. asparagine synthetase;L-aspartate:ammonia ligase (AMP-forming) (EC 6.3.1.1), encoded by KAI7846082.1.
Subsystem: L-asparagine biosynthesis II

- (2R)-2,3-dihydroxy-3-methylbutanoate => H2O + 3-methyl-2-oxobutanoate in the chloroplast. (R)-2,3-dihydroxy-3-methylbutanoate dehydratase;2,3-dihydroxy-isovalerate dehydratase (EC 4.2.1.9), encoded by KAI7844047.1.
- H+ + 2 pyruvate => (S)-2-acetolactate + CO2 in the cytoplasm. acetolactate synthase;(S)-2-acetolactate synthase;pyruvate:pyruvate acetaldehydetransferase (decarboxylating);alpha-acetolactate synthase_cytoplasm (EC 2.2.1.6), encoded by KAI7836323.1 and KAI7837666.1 and KAI7837667.1 and KAI7844557.1.
Subsystem: pyruvate fermentation to isobutanol (engineered)

- 1-deoxy-1-imino-D-erythrose 4-phosphate + H2O + phosphoenolpyruvate => 4-amino-3,4-dideoxy-D-arabino-heptulosonate 7-phosphate + phosphate in the chloroplast. 3,4-dideosy-4-amino-D-arabino-heptulosonate 7-phosphate synthase, encoded by KAI7841978.1.
Subsystem: 3-amino-5-hydroxybenzoate biosynthesis

- palmitoleoyl-CoA + 2 FERROCYTOCHROME-B5 + 2 H+ + oxygen => (9Z,12Z)-hexadeca-9,12-dienoyl-CoA + 2 FERRICYTOCHROME-B5 + 2 H2O in the endoplasmicReticulum. palmitoleoyl-CoA 12-desaturase (EC 1.14.19.6), encoded by KAI7844594.1.
Subsystem: sorgoleone biosynthesis

- 4 H+ + uroporphyrinogen-III => 4 CO2 + coproporphyrinogen III in the thylakoidPlastid. uroporphyrinogen decarboxylase;uroporphyrinogen-III decarboxylase;uroporphyrinogen III decarboxylase (EC 4.1.1.37), encoded by KAI7842066.1 or KAI7842067.1 or KAI7840333.1.
Subsystem: heme b biosynthesis II (oxygen-independent)

- 4 H+ + uroporphyrinogen-III => 4 CO2 + coproporphyrinogen III in the thylakoidPlastid. uroporphyrinogen decarboxylase;uroporphyrinogen-III decarboxylase;uroporphyrinogen III decarboxylase (EC 4.1.1.37), encoded by KAI7842066.1 or KAI7842067.1 or KAI7840333.1.
- 3 oxygen + coproporphyrinogen III => coproporphyrin III + 3 hydrogen peroxide in the chloroplast. coproporphyrinogen III oxidase (coproporphyrin-forming) (EC 1.3.3.15), encoded by KAI7846431.1 or KAI7846430.1.
Subsystem: heme b biosynthesis IV (Gram-positive bacteria)

- ATP + H+ + beta-nicotinamide D-ribonucleotide => diphosphate + NAD+ in the mitochondrion. nicotinamide mononucleotide adenylyltransferase;NMN adenylyltransferase (EC 2.7.7.1), encoded by KAI7842113.1 or KAI7842112.1.
- nicotinamide + 5-phospho-alpha-D-ribose 1-diphosphate + H+ => beta-nicotinamide D-ribonucleotide + diphosphate in the cytoplasm. nicotinamide phosphoribosyltransferase (EC 2.4.2.12), encoded by KAI7836200.1.
Subsystem: NAD biosynthesis III (from nicotinamide)

- ATP + H+ + beta-nicotinamide D-ribonucleotide => diphosphate + NAD+ in the mitochondrion. nicotinamide mononucleotide adenylyltransferase;NMN adenylyltransferase (EC 2.7.7.1), encoded by KAI7842113.1 or KAI7842112.1.
Subsystem: NAD salvage pathway IV (from nicotinamide riboside)

- Ubiquinones + succinate => Ubiquinols + fumarate in the mitochondrion. succinate dehydrogenase;succinate:quinone oxidoreductase;succinate dehydrogenase (ubiquinone);succinate-ubiquinone reductase (EC 1.3.5.1), encoded by (KAI7835908.1 and KAI7836740.1) or KAI7844436.1.
Subsystem: succinate to cytochrome bd oxidase electron transfer

- Ubiquinones + succinate => Ubiquinols + fumarate in the mitochondrion. succinate dehydrogenase;succinate:quinone oxidoreductase;succinate dehydrogenase (ubiquinone);succinate-ubiquinone reductase (EC 1.3.5.1), encoded by (KAI7835908.1 and KAI7836740.1) or KAI7844436.1.
Subsystem: succinate to cytochrome bo oxidase electron transfer

- H2O + ATP => glucosyl-oleandomycin + phosphate + H+ + ADP in the cytoplasm. glucosyl-oleandomycin-exporting ATPase (EC 7.6.2.2), encoded by KAI7839810.1 or KAI7840682.1 or KAI7846313.1.
Subsystem: oleandomycin activation/inactivation

- ergost-7-enol + 2 FERROCYTOCHROME-B5 + 2 H+ + oxygen => ergosta-5,7-dienol + 2 FERRICYTOCHROME-B5 + 2 H2O in the endoplasmicReticulum. ergost-7-enol C-5 desaturase (EC 1.14.19.20), encoded by KAI7844913.1.
Subsystem: ergosterol biosynthesis II

- H2O + agmatine => putrescine + urea in the extracellular. agmatinase (EC 3.5.3.11), encoded by KAI7840689.1 or KAI7842114.1.
Subsystem: L-arginine degradation III (arginine decarboxylase/agmatinase pathway)

- H2O + agmatine => putrescine + urea in the extracellular. agmatinase (EC 3.5.3.11), encoded by KAI7840689.1 or KAI7842114.1.
Subsystem: putrescine biosynthesis I

- nicotinate adenine dinucleotide + hydrogencarbonate => pyridin-1-ium-3,5-dicarboxylate mononucleotide + 2 H+ + AMP in the thylakoidPlastid. pyridinium-3,5-biscarboxylic acid mononucleotide synthase (EC 2.5.1.143), encoded by KAI7840683.1.
Subsystem: nickel cofactor biosynthesis

- 4,4-dimethyl-5-alpha-cholesta-8,14,24-trien-3-beta-ol + H+ + NADPH => 14-demethyllanosterol + NADP+ in the endoplasmicReticulum. C-14 sterol reductase;4,4-dimethyl-5alpha-cholesta-8,24-dien-3beta-ol:NADP+ Delta14-oxidoreductase (EC 1.3.1.70), encoded by KAI7845137.1.
Subsystem: sterol biosynthesis (methylotrophs)

- 4,4-dimethyl-5-alpha-cholesta-8,14,24-trien-3-beta-ol + H+ + NADPH => 14-demethyllanosterol + NADP+ in the endoplasmicReticulum. C-14 sterol reductase;4,4-dimethyl-5alpha-cholesta-8,24-dien-3beta-ol:NADP+ Delta14-oxidoreductase (EC 1.3.1.70), encoded by KAI7845137.1.
- 4alpha-carboxy-4beta-methyl-5alpha-cholesta-8,24-dien-3beta-ol + NAD-P-OR-NOP => 3-dehydro-4-methylzymosterol + CO2 + NADH-P-OR-NOP in the endoplasmicReticulum. 4alpha-carboxy-4beta-methyl-5alpha-cholesta-8,24-dien-3beta-ol 3-dehydrogenase (decarboxylating);4alpha-carboxy-4beta-methyl-5alpha-cholesta-8,24-dien-3beta-ol:NAD(P)+ 3-oxidoreductase (decarboxylating) (EC 1.1.1.170), encoded by KAI7837736.1 or KAI7840315.1.
Subsystem: zymosterol biosynthesis

- sn-glycerol 3-phosphate + ETR-Quinones => glycerone phosphate + ETR-Quinols in the mitochondrion. glycerol-3-phosphate dehydrogenase (EC 1.1.5.3), encoded by KAI7843591.1.
- sn-glycerol 3-phosphate + H+ + ADP => glycerol + ATP in the cytoplasm. glycerol kinase (EC 2.7.1.30), encoded by KAI7844552.1.
Subsystem: glycerol degradation I

- sn-glycerol 3-phosphate + ETR-Quinones => glycerone phosphate + ETR-Quinols in the mitochondrion. glycerol-3-phosphate dehydrogenase (EC 1.1.5.3), encoded by KAI7843591.1.
Subsystem: glycerophosphodiester degradation

- 2-oxoglutarate + (2S)-eriodictyol + oxygen => CO2 + (+)-taxifolin + succinate in the cytoplasm. eriodictyol,2-oxoglutarate:oxygen oxidoreductase;flavanone 3beta-hydroxylase (EC 1.14.11.9), encoded by KAI7836152.1.
Subsystem: flavonoid biosynthesis (in equisetum)

- leukotriene A4 + H2O => leukotriene B4 in the endoplasmicReticulum. leukotriene A-4 hydrolase (EC 3.3.2.6), encoded by KAI7837927.1.
Subsystem: leukotriene biosynthesis

- N-arachidonoyl-PE + H2O => anandamide + H+ + L-PHOSPHATIDATE in the cytoplasm. N-arachidonoyl-phosphatidylethanolamine-hydrolysing phospholipase (EC 3.1.4.54), encoded by KAI7844885.1.
Subsystem: anandamide biosynthesis I

- ATP + L-glutamine + H2O + L-aspartate => L-glutamate + H+ + AMP + diphosphate + L-asparagine in the mitochondrion. asparagine synthetase;L-aspartate:L-glutamine amido-ligase (AMP-forming) (EC 6.3.5.4), encoded by KAI7846082.1.
Subsystem: L-asparagine biosynthesis I

- UDP-alpha-D-galactose + D-Galactosyl-12-diacyl-glycerols => Galactosyl-galactosyl-diacyl-glycerols + UDP + H+ in the cytoplasm. UDP-galactose:MGDG galactosyltransferase;digalactosyldiacylglycerol synthase (EC 2.4.1.241), encoded by KAI7836746.1.
Subsystem: galactolipid biosynthesis II

- H2O + 6-phospho D-glucono-1,5-lactone => H+ + D-gluconate 6-phosphate in the chloroplast. 6-phosphogluconolactonase (EC 3.1.1.31), encoded by KAI7837306.1.
Subsystem: superpathway of glycolysis and the Entner-Doudoroff pathway

- 2 Reduced-ferredoxins + 2 H+ + 2-oxoglutarate + L-glutamine => 2 Oxidized-ferredoxins + 2 L-glutamate in the thylakoidPlastid. glutamate synthase;glutamate synthase (ferredoxin) (EC 1.4.7.1), encoded by KAI7840705.1.
Subsystem: L-glutamate biosynthesis V

- 2 Reduced-ferredoxins + 2 H+ + 2-oxoglutarate + L-glutamine => 2 Oxidized-ferredoxins + 2 L-glutamate in the thylakoidPlastid. glutamate synthase;glutamate synthase (ferredoxin) (EC 1.4.7.1), encoded by KAI7840705.1.
Subsystem: ammonia assimilation cycle II

- aldehydo-D-ribose 5-phosphate + L-glutamine + D-glyceraldehyde 3-phosphate => pyridoxal 5'-phosphate + phosphate + 3 H2O + H+ + L-glutamate in the cytoplasm. pyridoxal 5'-phosphate synthase (EC 4.3.3.6), encoded by KAI7835718.1 and KAI7836923.1.
Subsystem: pyridoxal 5'-phosphate biosynthesis II

- 2-oxoglutarate + (2S)-pinocembrin + oxygen => CO2 + (+)-pinobanksin + succinate in the cytoplasm. (2S)-pinocembrin,2-oxoglutarate:oxygen oxidoreductase (EC 1.14.11.9), encoded by KAI7836152.1.
Subsystem: pinobanksin biosynthesis

- 1D-myo-inositol 1-monophosphate + H2O => phosphate + myo-inositol in the chloroplast. inositol-1(or 4)-monophosphatase;myo-inositol-1-phosphate monophosphatase;myo-inositol 1-phosphate monophosphatase;inositol-phosphate phosphatase (EC 3.1.3.25), encoded by (KAI7843873.1 and KAI7844648.1) or KAI7839287.1.
Subsystem: phytate degradation I

- S-formylglutathione + H2O => formate + glutathione + H+ in the cytoplasm. S-formylglutathione hydrolase (EC 3.1.2.12), encoded by KAI7842211.1.
- formaldehyde + glutathione => S-(hydroxymethyl)glutathione in the cytoplasm. S-(hydroxymethyl)glutathione synthase (EC 4.4.1.22), no gene assigned.
Subsystem: formaldehyde oxidation II (glutathione-dependent)

- H2O + phosphoenolpyruvate + D-erythrose 4-phosphate => 3-deoxy-D-arabino-heptulosonate 7-phosphate + phosphate in the chloroplast. 3-deoxy-7-phosphoheptulonate synthase;DAHP synthase (EC 2.5.1.54), encoded by KAI7841978.1.
- 3-deoxy-D-arabino-heptulosonate 7-phosphate => phosphate + 3-dehydroquinate in the chloroplast. 3-dehydroquinate synthase (EC 4.2.3.4), encoded by KAI7844906.1.
Subsystem: 3-dehydroquinate biosynthesis I

- H2O + GMP => guanosine + phosphate in the cytoplasm. 5'-GMP-nucleotidase;guanosine-5'-phosphate phosphohydrolase;GMP 5'-nucleotidase (EC 3.1.3.5), encoded by KAI7836112.1 or KAI7837934.1.
Subsystem: guanosine nucleotides degradation II

- H2O + GMP => guanosine + phosphate in the cytoplasm. 5'-GMP-nucleotidase;guanosine-5'-phosphate phosphohydrolase;GMP 5'-nucleotidase (EC 3.1.3.5), encoded by KAI7836112.1 or KAI7837934.1.
Subsystem: guanosine nucleotides degradation III

- 8 H+ + 3 oxygen + 6 Reduced-ferredoxins + protoheme => 3 H2O + 6 Oxidized-ferredoxins + carbon monoxide + (Z,Z)-biliverdin-IX alpha + Fe2+ in the chloroplast. heme oxygenase (EC 1.14.15.20), encoded by KAI7836606.1.
Subsystem: heme degradation II

- 8 H+ + 3 oxygen + 6 Reduced-ferredoxins + protoheme => 3 H2O + 6 Oxidized-ferredoxins + carbon monoxide + (Z,Z)-biliverdin-IX alpha + Fe2+ in the chloroplast. heme oxygenase (EC 1.14.15.20), encoded by KAI7836606.1.
Subsystem: phycoerythrobilin biosynthesis I

- 8 H+ + 3 oxygen + 6 Reduced-ferredoxins + protoheme => 3 H2O + 6 Oxidized-ferredoxins + carbon monoxide + (Z,Z)-biliverdin-IX alpha + Fe2+ in the chloroplast. heme oxygenase (EC 1.14.15.20), encoded by KAI7836606.1.
Subsystem: phycoerythrobilin biosynthesis II

- 8 H+ + 3 oxygen + 6 Reduced-ferredoxins + protoheme => 3 H2O + 6 Oxidized-ferredoxins + carbon monoxide + (Z,Z)-biliverdin-IX alpha + Fe2+ in the chloroplast. heme oxygenase (EC 1.14.15.20), encoded by KAI7836606.1.
Subsystem: phycourobilin biosynthesis

- 8 H+ + 3 oxygen + 6 Reduced-ferredoxins + protoheme => 3 H2O + 6 Oxidized-ferredoxins + carbon monoxide + (Z,Z)-biliverdin-IX alpha + Fe2+ in the chloroplast. heme oxygenase (EC 1.14.15.20), encoded by KAI7836606.1.
Subsystem: phytochromobilin biosynthesis

- 2-oxoglutarate + gibberellin A9 + oxygen => CO2 + gibberellin A4 + succinate in the cytoplasm. (gibberellin-9),2-oxoglutarate:oxygen oxidoreductase (3beta-hydroxylating);gibberellin A9,oxoglutarate:oxygen oxidoreductase;gibberellin 3-oxidase;GA9 3beta-hydroxylase, encoded by KAI7845092.1.
Subsystem: gibberellin biosynthesis I (non C-3, non C-13 hydroxylation)

- UTP + H+ + N-acetyl-alpha-D-glucosamine 1-phosphate => diphosphate + UDP-N-acetyl-alpha-D-glucosamine in the cytoplasm. UDP-N-acetylglucosamine pyrophosphorylase;UDP-N-acetylglucosamine diphosphorylase;N-acetylglucosamine-1-phosphate uridyltransferase;N-acetylglucosamine-1-phosphate uridylyltransferase (EC 2.7.7.23), encoded by KAI7840151.1.
- D-glucopyranose-6-phosphate => 6-O-phosphonato-beta-D-fructofuranose in the cytoplasm. glucose-6-phosphate isomerase;phosphoglucose isomerase;phosphohexose isomerase;glucose 6-phosphate isomerase;Glucose-6-phosphate isomerase (EC 5.3.1.9), encoded by KAI7835527.1 and KAI7837397.1. Closed in the default model.
Subsystem: UDP-N-acetyl-D-glucosamine biosynthesis I

- UTP + H+ + N-acetyl-alpha-D-glucosamine 1-phosphate => diphosphate + UDP-N-acetyl-alpha-D-glucosamine in the cytoplasm. UDP-N-acetylglucosamine pyrophosphorylase;UDP-N-acetylglucosamine diphosphorylase;N-acetylglucosamine-1-phosphate uridyltransferase;N-acetylglucosamine-1-phosphate uridylyltransferase (EC 2.7.7.23), encoded by KAI7840151.1.
Subsystem: anhydromuropeptides recycling I

- NADH + H+ + pyruvate => (R)-lactate + NAD+ in the cytoplasm. D-lactate dehydrogenase (EC 1.1.1.28), encoded by KAI7837215.1 or KAI7837592.1 or KAI7839859.1.
Subsystem: vancomycin resistance I

- H2O + protoheme + (2E,6E)-farnesyl diphosphate => ferroheme o + diphosphate in the mitochondrion. heme o synthase;heme O synthase (EC 2.5.1.141), encoded by KAI7845683.1.
Subsystem: heme a biosynthesis

- all-trans-lycopene => gamma-carotene in the cytoplasm. lycopene beta-cyclase;lycopene beta-monocyclase;lycopen beta-monocyclase;lycopene beta cyclase;lycopene beta- cyclase (EC 5.5.1.19), encoded by KAI7844238.1 or KAI7837968.1.
Subsystem: chlorobactene biosynthesis

- rhodopin => 1'-hydroxy-gamma-carotene in the cytoplasm. 1-hydroxylycopene beta-cyclase (EC 5.5.1.19), encoded by KAI7837968.1.
Subsystem: myxol-2' fucoside biosynthesis

- CPD-9973 + Donor-H2 + oxygen => Acceptor + EIF5A-HYPUSINE + H2O in the cytoplasm. deoxyhypusine hydroxylase (EC 1.14.99.29), encoded by KAI7844634.1.
Subsystem: hypusine biosynthesis

- UDP-alpha-D-glucose => UDP-alpha-D-galactose in the cytoplasm. UDP-glucose-4-epimerase;UDP-galactose 4-epimerase;UDP-glucose 4-epimerase;UDP-D-glucose/UDP-D-galactose 4-epimerase (EC 5.1.3.2), encoded by KAI7836415.1.
- D-glucopyranose-6-phosphate => alpha-D-glucopyranose 1-phosphate in the cytoplasm. phosphoglucomutase;alpha-phosphoglucomutase (EC 5.4.2.2), encoded by KAI7841900.1 and KAI7844144.1.
Subsystem: D-galactose degradation I (Leloir pathway)

- UDP-alpha-D-glucose => UDP-alpha-D-galactose in the cytoplasm. UDP-glucose-4-epimerase;UDP-galactose 4-epimerase;UDP-glucose 4-epimerase;UDP-D-glucose/UDP-D-galactose 4-epimerase (EC 5.1.3.2), encoded by KAI7836415.1.
Subsystem: D-galactose detoxification

- UDP-alpha-D-glucose => UDP-alpha-D-galactose in the cytoplasm. UDP-glucose-4-epimerase;UDP-galactose 4-epimerase;UDP-glucose 4-epimerase;UDP-D-glucose/UDP-D-galactose 4-epimerase (EC 5.1.3.2), encoded by KAI7836415.1.
Subsystem: UDP-alpha-D-galactose biosynthesis

- UDP-alpha-D-glucose => UDP-alpha-D-galactose in the cytoplasm. UDP-glucose-4-epimerase;UDP-galactose 4-epimerase;UDP-glucose 4-epimerase;UDP-D-glucose/UDP-D-galactose 4-epimerase (EC 5.1.3.2), encoded by KAI7836415.1.
Subsystem: colanic acid building blocks biosynthesis

- UDP-alpha-D-glucose => UDP-alpha-D-galactose in the cytoplasm. UDP-glucose-4-epimerase;UDP-galactose 4-epimerase;UDP-glucose 4-epimerase;UDP-D-glucose/UDP-D-galactose 4-epimerase (EC 5.1.3.2), encoded by KAI7836415.1.
Subsystem: mycolyl-arabinogalactan-peptidoglycan complex biosynthesis

- UDP-alpha-D-glucose => UDP-alpha-D-galactose in the cytoplasm. UDP-glucose-4-epimerase;UDP-galactose 4-epimerase;UDP-glucose 4-epimerase;UDP-D-glucose/UDP-D-galactose 4-epimerase (EC 5.1.3.2), encoded by KAI7836415.1.
Subsystem: superpathway of UDP-glucose-derived O-antigen building blocks biosynthesis

- quercetin + oxygen => 2-protocatechuoylphloroglucinolcarboxylate + carbon monoxide in the cytoplasm. quercetin 2,3-dioxygenase (EC 1.13.11.24), encoded by KAI7839365.1.
Subsystem: rutin degradation

- CHITOBIOSE + H2O => 2 N-acetyl-D-glucosamine in the cytoplasm. N-acetyl-beta-glucosaminidase (EC 3.2.1.52), encoded by KAI7841169.1 or KAI7846441.1.
Subsystem: chitin degradation II (Vibrio)

- CHITOBIOSE + H2O => 2 N-acetyl-D-glucosamine in the cytoplasm. N-acetyl-beta-glucosaminidase (EC 3.2.1.52), encoded by KAI7841169.1 or KAI7846441.1.
Subsystem: chitin degradation III (Serratia)

- D-ribulose-1,5-bisphosphate + H2O + CO2 => 2 H+ + 2 3-phospho-D-glycerate in the chloroplast. ribulose bisphosphate carboxylase (EC 4.1.1.39), encoded by KAI7837191.1.
Subsystem: nucleoside and nucleotide degradation (archaea)

- beta-D-cellobiose + H2O => 2 Glucopyranose in the cytoplasm. cellobiose beta-glucosidase (EC 3.2.1.21), encoded by KAI7837513.1 or KAI7841512.1 or KAI7841916.1 or KAI7839664.1 or KAI7836464.1 or KAI7836814.1.
Subsystem: cellulose degradation II (fungi)

- 2 L-arginine + 2 NADPH + 2 oxygen + 2 H+ => 2 Nomega-hydroxy-L-arginine + 2 NADP+ + 2 H2O in the cytoplasm. RXN-13564, encoded by KAI7837984.1 or KAI7841917.1 or KAI7836192.1 or KAI7840338.1 or KAI7841210.1.
- 2 Nomega-hydroxy-L-arginine + NADPH + 2 oxygen => NADP+ + 2 H2O + H+ + 2 nitric oxide + 2 L-citrulline in the cytoplasm. RXN-13565, encoded by KAI7837984.1 or KAI7841917.1 or KAI7836192.1 or KAI7840338.1 or KAI7841210.1.
Subsystem: nitric oxide biosynthesis I (plants)

- L-glutamine + H+ + NADPH + 2-oxoglutarate => 2 L-glutamate + NADP+ in the mitochondrion. glutamate synthase;L-glutamate:NADP+ oxidoreductase (transaminating) (EC 1.4.1.13), encoded by KAI7845826.1.
Subsystem: L-glutamate biosynthesis I

- L-glutamine + H+ + NADPH + 2-oxoglutarate => 2 L-glutamate + NADP+ in the mitochondrion. glutamate synthase;L-glutamate:NADP+ oxidoreductase (transaminating) (EC 1.4.1.13), encoded by KAI7845826.1.
Subsystem: L-glutamine degradation II

- H2O + NAD+ + L-glutamate-5-semialdehyde => L-glutamate + 2 H+ + NADH in the mitochondrion. 1-pyrroline-5-carboxylate dehydrogenase;L-glutamate gamma-semialdehyde dehydrogenase;Delta1-pyrroline-5-carboxylate dehydrogenase (EC 1.2.1.88), encoded by KAI7844426.1.
- L-glutamate-5-semialdehyde + L-glutamate => 2-oxoglutarate + L-ornithine in the cytoplasm. ornithine aminotransferase;ornithine delta-transaminase;ornithine delta-aminotransferase;ornithine-delta-aminotransferase (EC 2.6.1.13), encoded by KAI7836476.1.
Subsystem: L-arginine degradation I (arginase pathway)

- H2O + NAD+ + L-glutamate-5-semialdehyde => L-glutamate + 2 H+ + NADH in the mitochondrion. 1-pyrroline-5-carboxylate dehydrogenase;L-glutamate gamma-semialdehyde dehydrogenase;Delta1-pyrroline-5-carboxylate dehydrogenase (EC 1.2.1.88), encoded by KAI7844426.1.
- (3S)-3-hydroxy-L-arginine => guanidinium + (S)-1-pyrroline-5-carboxylate + H2O + H+ in the cytoplasm. L-hydroxyarginine lyase, no gene assigned.
Subsystem: ethylene biosynthesis II (microbes)

- 2,5-dioxopentanoate + NADP+ + H2O => 2-oxoglutarate + NADPH + 2 H+ in the cytoplasm. alpha-ketoglutarate semialdehyde dehydrogenase;2,5-dioxovalerate dehydrogenase;2,5-dioxopentanoate dehydrogenase;alpha-ketoglutaric semialdehyde dehydrogenase (EC 1.2.1.26), encoded by KAI7838277.1 or KAI7843054.1 or KAI7843680.1 or KAI7845087.1.
Subsystem: D-arabinose degradation III

- 2,5-dioxopentanoate + NADP+ + H2O => 2-oxoglutarate + NADPH + 2 H+ in the cytoplasm. alpha-ketoglutarate semialdehyde dehydrogenase;2,5-dioxovalerate dehydrogenase;2,5-dioxopentanoate dehydrogenase;alpha-ketoglutaric semialdehyde dehydrogenase (EC 1.2.1.26), encoded by KAI7838277.1 or KAI7843054.1 or KAI7843680.1 or KAI7845087.1.
Subsystem: D-galactarate degradation II

- 2,5-dioxopentanoate + NADP+ + H2O => 2-oxoglutarate + NADPH + 2 H+ in the cytoplasm. alpha-ketoglutarate semialdehyde dehydrogenase;2,5-dioxovalerate dehydrogenase;2,5-dioxopentanoate dehydrogenase;alpha-ketoglutaric semialdehyde dehydrogenase (EC 1.2.1.26), encoded by KAI7838277.1 or KAI7843054.1 or KAI7843680.1 or KAI7845087.1.
Subsystem: D-galacturonate degradation II

- 2,5-dioxopentanoate + NADP+ + H2O => 2-oxoglutarate + NADPH + 2 H+ in the cytoplasm. alpha-ketoglutarate semialdehyde dehydrogenase;2,5-dioxovalerate dehydrogenase;2,5-dioxopentanoate dehydrogenase;alpha-ketoglutaric semialdehyde dehydrogenase (EC 1.2.1.26), encoded by KAI7838277.1 or KAI7843054.1 or KAI7843680.1 or KAI7845087.1.
Subsystem: D-glucarate degradation II

- 2,5-dioxopentanoate + NADP+ + H2O => 2-oxoglutarate + NADPH + 2 H+ in the cytoplasm. alpha-ketoglutarate semialdehyde dehydrogenase;2,5-dioxovalerate dehydrogenase;2,5-dioxopentanoate dehydrogenase;alpha-ketoglutaric semialdehyde dehydrogenase (EC 1.2.1.26), encoded by KAI7838277.1 or KAI7843054.1 or KAI7843680.1 or KAI7845087.1.
Subsystem: D-glucuronate degradation II

- 2,5-dioxopentanoate + NADP+ + H2O => 2-oxoglutarate + NADPH + 2 H+ in the cytoplasm. alpha-ketoglutarate semialdehyde dehydrogenase;2,5-dioxovalerate dehydrogenase;2,5-dioxopentanoate dehydrogenase;alpha-ketoglutaric semialdehyde dehydrogenase (EC 1.2.1.26), encoded by KAI7838277.1 or KAI7843054.1 or KAI7843680.1 or KAI7845087.1.
Subsystem: trans-4-hydroxy-L-proline degradation II

- 2 glutathione + hydrogen peroxide => 2 H2O + glutathione disulfide in the chloroplast. glutathione peroxidase (EC 1.11.1.9), encoded by KAI7836138.1 or KAI7837566.1 or KAI7839624.1 or KAI7843640.1 or KAI7836894.1.
Subsystem: glutathione-peroxide redox reactions

- 2-oxosuccinamate + H2O => oxaloacetate + ammonium in the mitochondrion. 2-oxosuccinamate deamidase (EC 3.5.1.3), encoded by KAI7838506.1.
Subsystem: L-asparagine degradation II

- L-aspartate + H+ => beta-alanine + CO2 in the cytoplasm. aspartate 1-decarboxylase (EC 4.1.1.11), encoded by KAI7839398.1 or KAI7843098.1.
Subsystem: beta-alanine biosynthesis III

- H+ + hydrogen peroxide => L-ascorbate + 2 H2O + L-dehydro-ascorbate in the thylakoidPlastid. L-ascorbate peroxidase (EC 1.11.1.11), encoded by KAI7836016.1.
Subsystem: L-ascorbate degradation II (bacterial, aerobic)

- H+ + hydrogen peroxide => L-ascorbate + 2 H2O + L-dehydro-ascorbate in the thylakoidPlastid. L-ascorbate peroxidase (EC 1.11.1.11), encoded by KAI7836016.1.
Subsystem: L-ascorbate degradation III

- H+ + hydrogen peroxide => L-ascorbate + 2 H2O + L-dehydro-ascorbate in the thylakoidPlastid. L-ascorbate peroxidase (EC 1.11.1.11), encoded by KAI7836016.1.
Subsystem: L-ascorbate degradation V

- H2O + L-methionine => 2-oxobutanoate + ammonium + methanethiol in the cytoplasm. methionine gamma-lyase (EC 4.4.1.11), encoded by KAI7837964.1.
Subsystem: dimethyl sulfide biosynthesis from methionine

- 2 (2E,6E)-farnesyl diphosphate => presqualene diphosphate + diphosphate in the endoplasmicReticulum. farnesyl-diphosphate:farnesyl-diphosphate farnesyltransferase;squalene synthase;presqualene diphosphate synthase (EC 2.5.1.103), encoded by KAI7843282.1.
Subsystem: 4,4'-diapolycopenedioate biosynthesis

- 2 (2E,6E)-farnesyl diphosphate => presqualene diphosphate + diphosphate in the endoplasmicReticulum. farnesyl-diphosphate:farnesyl-diphosphate farnesyltransferase;squalene synthase;presqualene diphosphate synthase (EC 2.5.1.103), encoded by KAI7843282.1.
Subsystem: hopanoid biosynthesis (bacteria)

- 2 (2E,6E)-farnesyl diphosphate => presqualene diphosphate + diphosphate in the endoplasmicReticulum. farnesyl-diphosphate:farnesyl-diphosphate farnesyltransferase;squalene synthase;presqualene diphosphate synthase (EC 2.5.1.103), encoded by KAI7843282.1.
Subsystem: staphyloxanthin biosynthesis

- 2-oxoglutarate + GABA => L-glutamate + succinate semialdehyde in the mitochondrion. 4-aminobutyrate transaminase;gamma-aminobutyrate transaminase;4-aminobutyrate aminotransferase (EC 2.6.1.19), encoded by KAI7841462.1. Closed in the default model.
- H2O + NADP+ + succinate semialdehyde => 2 H+ + NADPH + succinate in the mitochondrion. succinate semialdehyde dehydrogenase;succinate-semialdehyde dehydrogenase;succinate-semialdehyde dehydrogenase (NADP+);succinate semialdehyde dehydrogenase (NADP+) (EC 1.2.1.79), encoded by KAI7841070.1 or KAI7843680.1.
Subsystem: 4-aminobutanoate degradation II

- H2O + NADP+ + succinate semialdehyde => 2 H+ + NADPH + succinate in the mitochondrion. succinate semialdehyde dehydrogenase;succinate-semialdehyde dehydrogenase;succinate-semialdehyde dehydrogenase (NADP+);succinate semialdehyde dehydrogenase (NADP+) (EC 1.2.1.79), encoded by KAI7841070.1 or KAI7843680.1.
- (4S)-4-hydroxy-2-oxoheptanedioate => pyruvate + succinate semialdehyde in the cytoplasm. 4-hydroxy-2-ketopimelate aldolase (EC 4.1.2.52), encoded by KAI7839070.1.
Subsystem: 4-hydroxyphenylacetate degradation

- H2O + NADP+ + succinate semialdehyde => 2 H+ + NADPH + succinate in the mitochondrion. succinate semialdehyde dehydrogenase;succinate-semialdehyde dehydrogenase;succinate-semialdehyde dehydrogenase (NADP+);succinate semialdehyde dehydrogenase (NADP+) (EC 1.2.1.79), encoded by KAI7841070.1 or KAI7843680.1.
Subsystem: nicotine degradation II (pyrrolidine pathway)

- L-tyrosine + H+ => CO2 + tyramine in the cytoplasm. tyrosine decarboxylase;L-tyrosine decarboxylase (EC 4.1.1.28, 4.1.1.25), encoded by KAI7835366.1 or KAI7846406.1.
Subsystem: (S)-reticuline biosynthesis II

- L-tyrosine + H+ => CO2 + tyramine in the cytoplasm. tyrosine decarboxylase;L-tyrosine decarboxylase (EC 4.1.1.28, 4.1.1.25), encoded by KAI7835366.1 or KAI7846406.1.
Subsystem: Amaryllidacea alkaloids biosynthesis

- L-tyrosine + H+ => CO2 + tyramine in the cytoplasm. tyrosine decarboxylase;L-tyrosine decarboxylase (EC 4.1.1.28, 4.1.1.25), encoded by KAI7835366.1 or KAI7846406.1.
Subsystem: hydroxycinnamic acid tyramine amides biosynthesis

- L-tyrosine + H+ => CO2 + tyramine in the cytoplasm. tyrosine decarboxylase;L-tyrosine decarboxylase (EC 4.1.1.28, 4.1.1.25), encoded by KAI7835366.1 or KAI7846406.1.
Subsystem: methanofuran biosynthesis

- L-tyrosine + H+ => CO2 + tyramine in the cytoplasm. tyrosine decarboxylase;L-tyrosine decarboxylase (EC 4.1.1.28, 4.1.1.25), encoded by KAI7835366.1 or KAI7846406.1.
Subsystem: octopamine biosynthesis

- L-tyrosine + H+ => CO2 + tyramine in the cytoplasm. tyrosine decarboxylase;L-tyrosine decarboxylase (EC 4.1.1.28, 4.1.1.25), encoded by KAI7835366.1 or KAI7846406.1.
- oxygen + tyramine + H2O => ammonium + hydrogen peroxide + (4-hydroxyphenyl)acetaldehyde in the cytoplasm. tyramine oxidase (EC 1.4.3.4), encoded by KAI7841213.1 or KAI7844182.1 or KAI7837241.1 or KAI7838052.1 or KAI7838053.1 or KAI7839402.1 or KAI7842303.1 or KAI7842911.1 or KAI7844054.1 or KAI7845494.1 or KAI7846465.1.
Subsystem: salidroside biosynthesis

- L-cysteine + H2O => ammonium + hydrogen sulfide + pyruvate in the cytoplasm. L-cysteine desulfhydrase;L-cysteine desulfidase (EC 4.4.1.1, 4.4.1.28), encoded by KAI7845889.1 or KAI7839042.1 or KAI7840160.1 or KAI7841107.1 or KAI7841270.1 or KAI7841308.1 or KAI7842492.1.
Subsystem: hydrogen sulfide biosynthesis II (mammalian)

- salicylate + NADH + oxygen + 2 H+ => CO2 + catechol + NAD+ + H2O in the cytoplasm. salicylate monooxygenase;salicylate hydroxylase;salicylate 1-hydroxylase (EC 1.14.13.1), encoded by KAI7839966.1.
Subsystem: salicylate degradation I

- CPD-12179 + H2O + coenzyme A + NAD+ => hydrogencarbonate + propanoyl-CoA + H+ + NADH in the mitochondrion. methylmalonate-semialdehyde dehydrogenase (EC 1.2.1.27), encoded by KAI7842557.1.
Subsystem: 2,4-dinitrotoluene degradation

- L-cystathionine + H2O => 2-oxobutanoate + ammonium + L-cysteine in the cytoplasm. cystathionine gamma-lyase (EC 4.4.1.1), encoded by KAI7839042.1 or KAI7840160.1 or KAI7841107.1.
Subsystem: L-cysteine biosynthesis III (from L-homocysteine)

- L-cystathionine + H2O => 2-oxobutanoate + ammonium + L-cysteine in the cytoplasm. cystathionine gamma-lyase (EC 4.4.1.1), encoded by KAI7839042.1 or KAI7840160.1 or KAI7841107.1.
- L-cysteine + O-succinyl-L-homoserine => H+ + succinate + L-cystathionine in the chloroplast. cystathionine gamma-synthase;O-succinylhomoserine(thiol)-lyase;cystathionine gamma-lyase_chloroplast (EC 2.5.1.48), encoded by KAI7839042.1 or KAI7840160.1 or KAI7841107.1.
Subsystem: homocysteine and cysteine interconversion

- sn-glycero-3-phosphocholine + H2O => choline + sn-glycerol 3-phosphate + H+ in the cytoplasm. glycerophosphocholine phosphodiesterase (EC 3.1.4.2), encoded by KAI7836303.1 and KAI7840588.1 and KAI7840589.1.
Subsystem: phosphatidylcholine resynthesis via glycerophosphocholine

- CPD0-1551 + NADH-P-OR-NOP + H+ => glycerol + NAD-P-OR-NOP in the cytoplasm. glyceraldehyde reductase, encoded by KAI7845264.1 or KAI7845401.1 or KAI7840058.1 or KAI7845228.1.
Subsystem: cytidine-5'-diphosphate-glycerol biosynthesis

- UDP-alpha-D-galactose + myo-inositol => galactinol + UDP + H+ in the cytoplasm. UDP-galactose:myo-inositol 3-alpha-D-galactosyltransferase;galactinol synthase (EC 2.4.1.123), encoded by KAI7845862.1.
Subsystem: lychnose and isolychnose biosynthesis

- UDP-alpha-D-galactose + myo-inositol => galactinol + UDP + H+ in the cytoplasm. UDP-galactose:myo-inositol 3-alpha-D-galactosyltransferase;galactinol synthase (EC 2.4.1.123), encoded by KAI7845862.1.
Subsystem: stachyose biosynthesis

- UDP-alpha-D-galactose + myo-inositol => galactinol + UDP + H+ in the cytoplasm. UDP-galactose:myo-inositol 3-alpha-D-galactosyltransferase;galactinol synthase (EC 2.4.1.123), encoded by KAI7845862.1.
Subsystem: stellariose and mediose biosynthesis

- H2O + palmitoyl-CoA => H+ + coenzyme A + palmitate in the extracellular. palmitoyl-CoA hydrolase;Acyl-coenzyme A thioesterase 8;acyl-coenzyme A thioester hydrolase;Cytosolic acyl coenzyme A thioester hydrolase-like;palmitoyl-CoA thioesterase (EC 3.1.2.2), encoded by KAI7840948.1.
Subsystem: cutin biosynthesis

- H2O + palmitoyl-CoA => H+ + coenzyme A + palmitate in the extracellular. palmitoyl-CoA hydrolase;Acyl-coenzyme A thioesterase 8;acyl-coenzyme A thioester hydrolase;Cytosolic acyl coenzyme A thioester hydrolase-like;palmitoyl-CoA thioesterase (EC 3.1.2.2), encoded by KAI7840948.1.
Subsystem: palmitate biosynthesis (animals and fungi, cytoplasm)

- H2O + palmitoyl-CoA => H+ + coenzyme A + palmitate in the extracellular. palmitoyl-CoA hydrolase;Acyl-coenzyme A thioesterase 8;acyl-coenzyme A thioester hydrolase;Cytosolic acyl coenzyme A thioester hydrolase-like;palmitoyl-CoA thioesterase (EC 3.1.2.2), encoded by KAI7840948.1.
Subsystem: sporopollenin precursors biosynthesis

- ATP + D-mannopyranose => ADP + H+ + CPD-15979 in the mitochondrion. ATP:D-mannose 6-phosphotransferase;mannokinase;hexokinase (EC 2.7.1.7), encoded by KAI7840174.1.
- D-glucopyranose-6-phosphate => 6-O-phosphonato-beta-D-fructofuranose in the cytoplasm. glucose-6-phosphate isomerase;phosphoglucose isomerase;phosphohexose isomerase;glucose 6-phosphate isomerase;Glucose-6-phosphate isomerase (EC 5.3.1.9), encoded by KAI7835527.1 and KAI7837397.1. Closed in the default model.
Subsystem: 1,5-anhydrofructose degradation

- ATP + D-mannopyranose => ADP + H+ + CPD-15979 in the mitochondrion. ATP:D-mannose 6-phosphotransferase;mannokinase;hexokinase (EC 2.7.1.7), encoded by KAI7840174.1.
Subsystem: CMP-2-keto-3-deoxy-D-glycero-D-galacto-nononate biosynthesis

- ATP + D-mannopyranose => ADP + H+ + CPD-15979 in the mitochondrion. ATP:D-mannose 6-phosphotransferase;mannokinase;hexokinase (EC 2.7.1.7), encoded by KAI7840174.1.
Subsystem: mannitol degradation II

- ATP + coenzyme A + acetoacetate => AMP + diphosphate + acetoacetyl-CoA in the peroxisome. Acetoacetate:CoA ligase (AMP-forming) (EC 6.2.1.16), encoded by KAI7841884.1.
Subsystem: 2-deoxy-D-ribose degradation II

- H2O + S-methyl-5'-thioadenosine => adenine + 5-(methylsulfanyl)-alpha-D-ribose in the cytoplasm. 5'-methylthioadenosine nucleosidase;MTA nucleosidase (EC 3.2.2.9, 3.2.2.16), encoded by KAI7841136.1.
Subsystem: S-methyl-5'-thioadenosine degradation IV

- NADPH + H+ + D-Xylose => NADP+ + xylitol in the cytoplasm. D-xylose reductase (EC 1.1.1.431), encoded by KAI7845264.1 or KAI7845401.1 or KAI7840058.1 or KAI7845228.1.
Subsystem: D-xylose degradation II

- sn-glycero-3-phosphoethanolamine + H2O => sn-glycerol 3-phosphate + H+ + ethanolamine in the cytoplasm. glycerophosphodiester phosphodiesterase;L-1-glycerophophorylethanolamine phosphodiesterase (EC 3.1.4.46, 3.1.4.2), encoded by KAI7836303.1 and KAI7840588.1 and KAI7840589.1.
Subsystem: phospholipid remodeling (phosphatidylethanolamine, yeast)

- CPD-20905 + ATP => B12-Corrinoid-Adenosyltranferase + triphosphate in the endoplasmicReticulum. cob(I)alamin adenosyltransferase, encoded by KAI7843305.1.
Subsystem: adenosylcobalamin salvage from cobalamin

- D-glucono-1,5-lactone + H2O => D-gluconate + H+ in the cytoplasm. gluconolactonase (EC 3.1.1.17), encoded by KAI7843164.1.
Subsystem: L-ascorbate biosynthesis VI (engineered pathway)

- D-glucono-1,5-lactone + H2O => D-gluconate + H+ in the cytoplasm. gluconolactonase (EC 3.1.1.17), encoded by KAI7843164.1.
- D-glucopyranose-6-phosphate => alpha-D-glucopyranose 1-phosphate in the cytoplasm. phosphoglucomutase;alpha-phosphoglucomutase (EC 5.4.2.2), encoded by KAI7841900.1 and KAI7844144.1.
Subsystem: glucose and glucose-1-phosphate degradation

- D-glucono-1,5-lactone + H2O => D-gluconate + H+ in the cytoplasm. gluconolactonase (EC 3.1.1.17), encoded by KAI7843164.1.
Subsystem: glucose degradation (oxidative)

- D-glucono-1,5-lactone + H2O => D-gluconate + H+ in the cytoplasm. gluconolactonase (EC 3.1.1.17), encoded by KAI7843164.1.
Subsystem: sorbitol biosynthesis II

- 3-hydroxypropanoate + NAD+ => NADH + H+ + 3-oxopropanoate in the cytoplasm. 3-hydroxypropionate dehydrogenase;3-hydroxypropanonate dehydrogenase (EC 1.1.1.59), encoded by KAI7845709.1.
Subsystem: acrylate degradation

- 3-hydroxypropanoate + NAD+ => NADH + H+ + 3-oxopropanoate in the cytoplasm. 3-hydroxypropionate dehydrogenase;3-hydroxypropanonate dehydrogenase (EC 1.1.1.59), encoded by KAI7845709.1.
- 3-hydroxypropanoyl-CoA + H2O => H+ + coenzyme A + 3-hydroxypropanoate in the mitochondrion. 3-hydroxypropanonyl-CoA hydrolase (EC 3.1.2.4), encoded by KAI7843898.1.
Subsystem: beta-alanine biosynthesis II

- coenzyme A + 4-coumarate + ATP => AMP + (E)-4-coumaroyl-CoA + diphosphate in the cytoplasm. 4-coumarate coenzyme A ligase;4-coumarate:CoA ligase;4-coumarate-CoA ligase;4-coumaroyl-CoA synthetase;4-coumarate--CoA ligase (EC 6.2.1.12), encoded by KAI7840018.1 or KAI7843602.1 or KAI7846029.1 or KAI7843215.1.
Subsystem: 4-coumarate degradation (aerobic)

- coenzyme A + 4-coumarate + ATP => AMP + (E)-4-coumaroyl-CoA + diphosphate in the cytoplasm. 4-coumarate coenzyme A ligase;4-coumarate:CoA ligase;4-coumarate-CoA ligase;4-coumaroyl-CoA synthetase;4-coumarate--CoA ligase (EC 6.2.1.12), encoded by KAI7840018.1 or KAI7843602.1 or KAI7846029.1 or KAI7843215.1.
Subsystem: 4-coumarate degradation (anaerobic)

- coenzyme A + 4-coumarate + ATP => AMP + (E)-4-coumaroyl-CoA + diphosphate in the cytoplasm. 4-coumarate coenzyme A ligase;4-coumarate:CoA ligase;4-coumarate-CoA ligase;4-coumaroyl-CoA synthetase;4-coumarate--CoA ligase (EC 6.2.1.12), encoded by KAI7840018.1 or KAI7843602.1 or KAI7846029.1 or KAI7843215.1.
Subsystem: 4-hydroxybenzoate biosynthesis III (plants)

- coenzyme A + 4-coumarate + ATP => AMP + (E)-4-coumaroyl-CoA + diphosphate in the cytoplasm. 4-coumarate coenzyme A ligase;4-coumarate:CoA ligase;4-coumarate-CoA ligase;4-coumaroyl-CoA synthetase;4-coumarate--CoA ligase (EC 6.2.1.12), encoded by KAI7840018.1 or KAI7843602.1 or KAI7846029.1 or KAI7843215.1.
Subsystem: flavonoid biosynthesis

- coenzyme A + 4-coumarate + ATP => AMP + (E)-4-coumaroyl-CoA + diphosphate in the cytoplasm. 4-coumarate coenzyme A ligase;4-coumarate:CoA ligase;4-coumarate-CoA ligase;4-coumaroyl-CoA synthetase;4-coumarate--CoA ligase (EC 6.2.1.12), encoded by KAI7840018.1 or KAI7843602.1 or KAI7846029.1 or KAI7843215.1.
Subsystem: flavonoid di-C-glucosylation

- coenzyme A + 4-coumarate + ATP => AMP + (E)-4-coumaroyl-CoA + diphosphate in the cytoplasm. 4-coumarate coenzyme A ligase;4-coumarate:CoA ligase;4-coumarate-CoA ligase;4-coumaroyl-CoA synthetase;4-coumarate--CoA ligase (EC 6.2.1.12), encoded by KAI7840018.1 or KAI7843602.1 or KAI7846029.1 or KAI7843215.1.
Subsystem: naringenin biosynthesis (engineered)